(R)-pantothenate biosynthesis in Fructilactobacillus lindneri DSM 20690 = JCM 11027

Class: Cofactor biosynthesis. Proteins placed by automatic annotation (unreviewed entries).

Sub-pathway: (R)-pantoate from 3-methyl-2-oxobutanoate
Step 2 of 2: 2-dehydropantoate 2-reductase (EC 1.1.1.169). Genes: IV52_GL001132 (A0A0R2JXA5)
  (R)-pantoate + NADP(+) = 2-dehydropantoate + NADPH + H(+) [RHEA:16233]
